One subsystem of EMBL GEMs Brevundimonas abyssalis TAR 001, a genome-scale metabolic model of Brevundimonas abyssalis TAR 001: 61 reactions and 4 genes.
The model file names no subsystems; reactions are grouped by the subsystem or pathway that their identifiers have in BiGG, VMH, KEGG or MetaCyc, so a group may be only a fragment of its pathway.

reaction | equation | compartment | EC | gene rule | PMID
3 hydroxyphenylacetic acid transport via diffusion extracellular to periplasm | 3 Hydroxyphenylacetic acid [extracellular space] <=> 3 Hydroxyphenylacetic acid [periplasm] | several | - | WP_021697304.1 | -
LalaDgluMdap (tripeptide) transport via diffusion (extracellular to periplasm) | L-alanine-D-glutamate-meso-2,6-diaminoheptanedioate [extracellular space] <=> L-alanine-D-glutamate-meso-2,6-diaminoheptanedioate [periplasm] | several | - | - | -
Acetate transport via diffusion (extracellular to periplasm) | Acetate [extracellular space] <=> Acetate [periplasm] | several | - | WP_021697367.1 | -
D-alanyl-D-alanine (DalaDala) transport via diffusion (extracellular to periplasm) | D-Alanyl-D-alanine [extracellular space] <=> D-Alanyl-D-alanine [periplasm] | several | - | - | -
L-aspartate transport via diffusion (extracellular to periplasm) | L-Aspartate [extracellular space] <=> L-Aspartate [periplasm] | several | - | - | -
Butyrate transport via diffusion (extracellular to periplasm) | Butyrate (n-C4:0) [extracellular space] <=> Butyrate (n-C4:0) [periplasm] | several | - | WP_021697367.1 | -
Calcium (Ca+2) transport via diffusion (extracellular to periplasm) | Calcium [extracellular space] <=> Calcium [periplasm] | several | 3.6.3.8 | WP_021697367.1 | -
Cadmium (Cd+2) transport via diffusion (extracellular to periplasm) | Cadmium [extracellular space] <=> Cadmium [periplasm] | several | - | WP_021697367.1 | -
Choline transport via diffusion (extracellular to periplasm) | Choline [extracellular space] <=> Choline [periplasm] | several | - | - | -
Cellobiose transport transport via diffusion extracellular to periplasm | Cellobiose [extracellular space] <=> Cellobiose [periplasm] | several | - | WP_021697304.1 | -
Cellobiose transport via permease | Cellobiose [periplasm] => Cellobiose [cytosol] | several | - | - | -
Chloride (Cl-1) transport via diffusion (extracellular to periplasm) | Chloride [extracellular space] <=> Chloride [periplasm] | several | - | WP_021697367.1 | -
CMP transport via diffusion (extracellular to periplasm) | CMP [extracellular space] <=> CMP [periplasm] | several | - | - | -
CO2 transport via diffusion (extracellular to periplasm) | CO2 [extracellular space] <=> CO2 [periplasm] | several | - | WP_021697367.1 | -
Cobalt (Co+2) transport via diffusion (extracellular to periplasm) | Co2+ [extracellular space] <=> Co2+ [periplasm] | several | - | WP_021697367.1 | -
Copper (Cu+2) transport via diffusion (extracellular to periplasm) | Cu2+ [extracellular space] <=> Cu2+ [periplasm] | several | - | WP_021697367.1 | -
Copper (Cu+1) transport via diffusion (extracellular to periplasm) | Cu+ [extracellular space] <=> Cu+ [periplasm] | several | - | WP_021697367.1 | -
Decanoate transport via diffusion (extracellular to periplasm) | Decanoate (n-C10:0) [extracellular space] <=> Decanoate (n-C10:0) [periplasm] | several | - | - | -
Ethanol transport via diffusion (extracellular to periplasm) | Ethanol [extracellular space] <=> Ethanol [periplasm] | several | - | WP_021697367.1 | -
Iron (II) transport via diffusion (extracellular to periplasm) | Fe2+ [extracellular space] <=> Fe2+ [periplasm] | several | - | WP_021697367.1 | -
Iron (III) transport via diffusion (extracellular to periplasm) | Fe3+ [extracellular space] <=> Fe3+ [periplasm] | several | - | WP_021697367.1 | -
Formate transport via diffusion (extracellular to periplasm) | Formate [extracellular space] <=> Formate [periplasm] | several | - | WP_021697367.1 | -
Glycero-3-phosphoethanolamine transport via diffusion (extracellular to periplasm) | Sn-Glycero-3-phosphoethanolamine [extracellular space] <=> Sn-Glycero-3-phosphoethanolamine [periplasm] | several | - | - | -
D-galacturonate transport via diffusion (extracellular to periplasm) | D-Galacturonate [extracellular space] <=> D-Galacturonate [periplasm] | several | - | WP_021697367.1 | -
D-gluconate transport via diffusion (extracellular to periplasm) | D-Gluconate [extracellular space] <=> D-Gluconate [periplasm] | several | - | - | -
Glucose transport via diffusion (extracellular to periplasm) | D-Glucose [extracellular space] <=> D-Glucose [periplasm] | several | - | - | -
D-glucuronat transport via diffusion (extracellular to periplasm) | D-Glucuronate [extracellular space] <=> D-Glucuronate [periplasm] | several | - | WP_021697367.1 | -
Glycerol transport via diffusion (extracellular to periplasm) | Glycerol [extracellular space] <=> Glycerol [periplasm] | several | - | WP_021697367.1 | -
Guanosine transport via diffusion (extracellular to periplasm) | Guanosine [extracellular space] <=> Guanosine [periplasm] | several | - | - | -
H2O transport via diffusion (extracellular to periplasm) | H2O [extracellular space] <=> H2O [periplasm] | several | - | WP_021697367.1 or WP_021698262.1 or WP_045319219.1 (can also be spontaneous) | -
H2s transport via diffusion (extracellular to periplasm) | Hydrogen sulfide [extracellular space] <=> Hydrogen sulfide [periplasm] | several | - | - | -
Hydrogen transport via diffusion (extracellular to periplasm) | H2 [extracellular space] <=> H2 [periplasm] | several | - | WP_021697367.1 | -
3-hydroxycinnamic acid transport via diffusion (extracellular to periplasm) | 3-hydroxycinnamic acid [extracellular space] <=> 3-hydroxycinnamic acid [periplasm] | several | - | - | -
3-(3-hydroxyphenyl)propionate transport via diffusion (extracellular to periplasm) | 3-(3-hydroxy-phenyl)propionate [extracellular space] <=> 3-(3-hydroxy-phenyl)propionate [periplasm] | several | - | - | -
Proton transport via diffusion (extracellular to periplasm) | H+ [extracellular space] <=> H+ [periplasm] | several | - | WP_021697367.1 | -
Hexanoate transport via diffusion (extracellular to periplasm) | Hexanoate (n-C6:0) [extracellular space] <=> Hexanoate (n-C6:0) [periplasm] | several | - | - | -
Hypoxanthine transport via diffusion (extracellular to periplasm) | Hypoxanthine [extracellular space] <=> Hypoxanthine [periplasm] | several | - | WP_021697367.1 | -
Inositol transport via diffusion (extracellular to periplasm) | Myo-Inositol [extracellular space] <=> Myo-Inositol [periplasm] | several | - | - | -
Potassium transport via diffusion (extracellular to periplasm) | Potassium [extracellular space] <=> Potassium [periplasm] | several | - | WP_021697367.1 | -
L-leucine transport via diffusion (extracellular to periplasm) | L-Leucine [extracellular space] <=> L-Leucine [periplasm] | several | - | WP_021697367.1 | -
L-lysine transport via diffusion (extracellular to periplasm) | L-Lysine [extracellular space] <=> L-Lysine [periplasm] | several | - | WP_021697367.1 | -
Methanol transport via diffusion (extracellular to periplasm) | Methanol [extracellular space] <=> Methanol [periplasm] | several | - | WP_021697367.1 | -
Manganese (Mn+2) transport via diffusion (extracellular to periplasm) | Mn2+ [extracellular space] <=> Mn2+ [periplasm] | several | - | WP_021697367.1 | -
Sodium transport via diffusion (extracellular to periplasm) | Sodium [extracellular space] <=> Sodium [periplasm] | several | - | WP_021697367.1 | -
Ammonia transport via diffusion (extracellular to periplasm) | Ammonium [extracellular space] <=> Ammonium [periplasm] | several | - | WP_021697367.1 (can also be spontaneous) | -
Nickel transport via diffusion (extracellular to periplasm) | Nickel [extracellular space] <=> Nickel [periplasm] | several | - | WP_021697367.1 | -
Nitrite transport via diffusion (extracellular to periplasm) | Nitrite [extracellular space] <=> Nitrite [periplasm] | several | - | WP_021697367.1 | -
Nitrate transport via diffusion (extracellular to periplasm) | Nitrate [extracellular space] <=> Nitrate [periplasm] | several | - | WP_021697367.1 | -
Octanoate transport via diffusion (extracellular to periplasm) | Octanoate (n-C8:0) [extracellular space] <=> Octanoate (n-C8:0) [periplasm] | several | - | - | -
Phosphate transport via diffusion (extracellular to periplasm) | Phosphate [extracellular space] <=> Phosphate [periplasm] | several | - | WP_021697367.1 | -
Propionate transport via diffusion | Propionate (n-C3:0) [extracellular space] <=> Propionate (n-C3:0) [periplasm] | several | - | WP_021697367.1 | -
3-phenylpropionate transport via diffusion (extracellular to periplasm) | Phenylpropanoate [extracellular space] <=> Phenylpropanoate [periplasm] | several | - | - | -
L-Prolinylglycine transport via diffusion (extracellular to periplasm) | L-Prolinylglycine [extracellular space] <=> L-Prolinylglycine [periplasm] | several | - | - | -
Pyruvate transport via diffusion (extracellular to periplasm) | Pyruvate [extracellular space] <=> Pyruvate [periplasm] | several | - | WP_021697367.1 | -
Raffinose transport transport via diffusion extracellular to periplasm | Raffinose [extracellular space] <=> Raffinose [periplasm] | several | - | WP_021697304.1 | -
Sulfite transport via diffusion (extracellular to periplasm) | Sulfite [extracellular space] <=> Sulfite [periplasm] | several | - | WP_021697367.1 | -
Sulfate transport via diffusion (extracellular to periplasm) | Sulfate [extracellular space] <=> Sulfate [periplasm] | several | - | WP_021697367.1 | -
D-tartrate transport via diffusion (extracellular to periplasm) | D-tartrate [extracellular space] <=> D-tartrate [periplasm] | several | - | - | -
Thiosulfate transport via diffusion (extracellular to periplasm) | Thiosulfate [extracellular space] <=> Thiosulfate [periplasm] | several | - | WP_021697367.1 | -
L-valine transport via diffusion (extracellular to periplasm) | L-Valine [extracellular space] <=> L-Valine [periplasm] | several | - | WP_021697367.1 | -
Zinc (Zn+2) transport via diffusion (extracellular to periplasm) | Zinc [extracellular space] <=> Zinc [periplasm] | several | - | WP_021697367.1 | -

Subsystem: Transport, Outer Membrane Porin